A KEGG organism pathway
Organism: Mustela nigripes (black-footed ferret) (Eukaryotes > Animals > Mammals > Carnivora)
Derived from the reference map by orthology, which does not show that the pathway is active here.

Interactions and regulation (reference wiring, genes placed by orthology)
- EP300/CREBBP binds HIF1A/EPAS1.
- HIF1A/EPAS1 induces expression of SLC2A1, VEGFA, TGFB1/TGFB2/TGFB3, PDGFB and TGFA.
- EGLN3/EGLN2/EGLN1 activates HIF1A/EPAS1.
- ARNT/ARNT2 binds HIF1A/EPAS1.
- HGF activates MET.
- MET activates GAB1 by phosphorylation.
- MET activates GRB2.
- GRB2 activates SOS2/SOS1.
- GAB1 activates PIK3CD group (PIK3CD, PIK3CB, PIK3CA, PIK3R3, PIK3R2, PIK3R1), CRK/CRKL, PTPN11 and GRB2.
- PTPN11 acts indirectly on MAPK1/MAPK3/132008541 [ERK].
- MAPK1/MAPK3/132008541 [ERK] activates ETS1 and JUN by phosphorylation.
- CRK/CRKL activates RAPGEF1.
- RAPGEF1 activates RAP1A/RAP1B.
- PIK3CD group acts indirectly on AKT1/AKT2/AKT3.
- AKT1/AKT2/AKT3 inhibits BAD.
- BRAF/RAF1/ARAF activates MAP2K1/MAP2K2 by phosphorylation.
- MAP2K1/MAP2K2 activates MAPK1/MAPK3/132008541 [ERK] by phosphorylation.
- RAC1 activates PAK1 group (PAK1, PAK2, PAK3, PAK4, PAK5, PAK6).
- CDC42/132000635 [CDC42]/132017383 [CDC42] activates PAK1 group.
- Fumarate inhibits EGLN3/EGLN2/EGLN1.

Genes
- PIK3CD (132001008): phosphatidylinositol 4,5-bisphosphate 3-kinase catalytic subunit delta isoform isoform X1 [K00922; EC 2.7.1.153]
- PIK3CB (132010495): LOW QUALITY PROTEIN: phosphatidylinositol 4,5-bisphosphate 3-kinase catalytic subunit beta isoform [K00922; EC 2.7.1.153]
- PIK3CA (132012033): phosphatidylinositol 4,5-bisphosphate 3-kinase catalytic subunit alpha isoform [K00922; EC 2.7.1.153]
- FH (132025367): fumarate hydratase, mitochondrial isoform X1 [K01679; EC 4.2.1.2]
- BAD (132019536): bcl2-associated agonist of cell death [K02158]
- PIK3R3 (132000809): phosphatidylinositol 3-kinase regulatory subunit gamma isoform X1 [K02649]
- PIK3R2 (132011173): phosphatidylinositol 3-kinase regulatory subunit beta [K02649]
- PIK3R1 (132028693): phosphatidylinositol 3-kinase regulatory subunit alpha isoform X1 [K02649]
- ETS1 (132026034): protein C-ets-1 isoform X1 [K02678]
- HRAS (132016391): GTPase HRas isoform X1 [K02833]
- 132027717: LOW QUALITY PROTEIN: ras protein let-60-like [K02833]
- SOS2 (131999927): son of sevenless homolog 2 isoform X1 [K03099]
- SOS1 (132021307): son of sevenless homolog 1 isoform X1 [K03099]
- RBX1 (132019190): E3 ubiquitin-protein ligase RBX1 [K03868; EC 2.3.2.32]
- CUL2 (132020204): cullin-2 [K03870]
- VHL (132011553): von Hippel-Lindau disease tumor suppressor isoform X1 [K03871]
- ELOC (132014092): elongin-C [K03872]
- ELOB (132026996): elongin-B [K03873]
- RAP1A (132001295): ras-related protein Rap-1A [K04353]
- GRB2 (132003151): growth factor receptor-bound protein 2 [K04364]
- BRAF (132015636): serine/threonine-protein kinase B-raf [K04365; EC 2.7.11.1]
- RAF1 (132011570): RAF proto-oncogene serine/threonine-protein kinase isoform X1 [K04366; EC 2.7.11.1]
- MAP2K1 (131999543): dual specificity mitogen-activated protein kinase kinase 1 [K04368; EC 2.7.12.2]
- MAP2K2 (132010799): dual specificity mitogen-activated protein kinase kinase 2 isoform X1 [K04369; EC 2.7.12.2]
- 132008541: mitogen-activated protein kinase 1-like [K04371; EC 2.7.11.24]
- MAPK1 (132023779): mitogen-activated protein kinase 1 [K04371; EC 2.7.11.24]
- MAPK3 (132026755): mitogen-activated protein kinase 3 [K04371; EC 2.7.11.24]
- RAC1 (132026481): ras-related C3 botulinum toxin substrate 1 isoform X1 [K04392]
- 132000635: cell division control protein 42 homolog [K04393]
- CDC42 (132001733): cell division control protein 42 homolog isoform X1 [K04393]
- 132017383: cell division control protein 42 homolog [K04393]
- PAK1 (132024667): serine/threonine-protein kinase PAK 1 [K04409; EC 2.7.11.1]
- PAK2 (132011906): serine/threonine-protein kinase PAK 2 [K04410; EC 2.7.11.1]
- CRK (132004503): adapter molecule crk isoform X1 [K04438]
- CRKL (132023406): crk-like protein [K04438]
- JUN (132000935): transcription factor Jun [K04448]
- AKT1 (132000311): RAC-alpha serine/threonine-protein kinase [K04456; EC 2.7.11.1]
- AKT2 (132005674): RAC-beta serine/threonine-protein kinase isoform X1 [K04456; EC 2.7.11.1]
- AKT3 (132025379): RAC-gamma serine/threonine-protein kinase [K04456; EC 2.7.11.1]
- EP300 (132019189): histone acetyltransferase p300 [K04498; EC 2.3.1.48]
- CREBBP (132026956): CREB-binding protein isoform X1 [K04498; EC 2.3.1.48]
- MET (132015770): hepatocyte growth factor receptor [K05099; EC 2.7.10.1]
- VEGFA (132018637): vascular endothelial growth factor A, long form [K05448]
- HGF (132015990): hepatocyte growth factor isoform X1 [K05460]
- PAK3 (132006661): serine/threonine-protein kinase PAK 3 isoform X1 [K05733; EC 2.7.11.1]
- PAK4 (132004757): serine/threonine-protein kinase PAK 4 [K05734; EC 2.7.11.1]
- PAK6 (131999625): serine/threonine-protein kinase PAK 6 [K05735; EC 2.7.11.1]
- PAK5 (132021731): serine/threonine-protein kinase PAK 5 [K05736; EC 2.7.11.1]
- RAPGEF1 (132024311): Rap guanine nucleotide exchange factor 1 [K06277]
- CDKN1A (132018107): cyclin-dependent kinase inhibitor 1 [K06625]
- PTPN11 (132023174): tyrosine-protein phosphatase non-receptor type 11 isoform X1 [K07293; EC 3.1.3.48]
- SLC2A1 (132000707): solute carrier family 2, facilitated glucose transporter member 1 [K07299]
- KRAS (132019561): GTPase KRas isoform X1 [K07827]
- NRAS (132001334): GTPase NRas [K07828]
- 132002077: LOW QUALITY PROTEIN: GTPase NRas-like [K07828]
- RAP1B (132019439): ras-related protein Rap-1b [K07836]
- HIF1A (132000011): hypoxia-inducible factor 1-alpha [K08268]
- TGFA (132021470): protransforming growth factor alpha [K08774]
- ARAF (132007524): serine/threonine-protein kinase A-Raf isoform X1 [K08845; EC 2.7.11.1]
- EPAS1 (132021608): endothelial PAS domain-containing protein 1 [K09095]
- ARNT (132001449): aryl hydrocarbon receptor nuclear translocator isoform X1 [K09097]
- TFE3 (132006660): transcription factor E3 [K09105]
- EGLN3 (131999875): prolyl hydroxylase EGLN3 [K09592; EC 1.14.11.29]
- EGLN2 (132006100): prolyl hydroxylase EGLN2 isoform X1 [K09592; EC 1.14.11.29]
- EGLN1 (132016179): egl nine homolog 1 isoform X1 [K09592; EC 1.14.11.29]
- GAB1 (131999865): GRB2-associated-binding protein 1 [K09593]
- FLCN (132004560): folliculin [K09594]
- PRCC (132025843): proline-rich protein PRCC [K13105]
- TGFB1 (132005078): transforming growth factor beta-1 proprotein isoform X1 [K13375]
- TGFB2 (132025704): transforming growth factor beta-2 proprotein isoform X1 [K13376]
- TGFB3 (132000151): transforming growth factor beta-3 proprotein [K13377]
- ARNT2 (131998979): aryl hydrocarbon receptor nuclear translocator 2 isoform X1 [K15589]
- PDGFB (132019214): platelet-derived growth factor subunit B isoform X1 [K17386]

The pathway described above: Renal cell carcinoma - Mustela nigripes (black-footed ferret)
KEGG pathway mnp05211
Class: Human Diseases > Cancer: specific types

Renal cell cancer (RCC) accounts for ~3% of human malignancies and its incidence appears to be rising. Although most cases of RCC seem to occur sporadically, an inherited predisposition to renal cancer accounts for 1-4% of cases. RCC is not a single disease, it has several morphological subtypes. Conventional RCC (clear cell RCC) accounts for ~80% of cases, followed by papillary RCC (10-15%), chromophobe RCC (5%), and collecting duct RCC (<1%). Genes potentially involved in sporadic neoplasms of each particular type are VHL, MET, BHD, and FH respectively. In the absence of VHL, hypoxia-inducible factor alpha (HIF-alpha) accumulates, leading to production of several growth factors, including vascular endothelial growth factor and platelet-derived growth factor. Activated MET mediates a number of biological effects including motility, invasion of extracellular matrix, cellular transformation, prevention of apoptosis and metastasis formation. Loss of functional FH leads to accumulation of fumarate in the cell, triggering inhibition of HPH and preventing targeted pVHL-mediated degradation of HIF-alpha. BHD mutations cause the Birt-Hogg-Dube syndrome and its associated chromophobe, hybrid oncocytic, and conventional (clear cell) RCC.
